D-alanine biosynthesis in Rhodanobacter denitrificans

Class: Amino-acid biosynthesis. Proteins placed by automatic annotation (unreviewed entries).

Sub-pathway: D-alanine from L-alanine
Step 1 of 1: alanine racemase (EC 5.1.1.1). Genes: R2APBS1_1569 (M4NLU5), alr (DEO45_08850, A0A368KE17)
  L-alanine = D-alanine [RHEA:20249]
